# Amino sugar and nucleotide sugar metabolism - Rickettsia endosymbiont of Cimex lectularius
KEGG pathway rex00520
Organism: Rickettsia endosymbiont of Cimex lectularius (Prokaryotes > Bacteria > Alphaproteobacteria > Rickettsia)
Projected from a reference pathway through KEGG orthologs, so not all of it need apply to this organism.
Class: Metabolism > Glycan biosynthesis and metabolism

[GDP-Man biosynthesis, Man => GDP-Man (module M01015, partly present)]
Step 1: D-Mannose => D-Mannose 6-phosphate. Reaction R01326. No gene is listed for this step.
Step 2: D-Mannose 6-phosphate <=> D-Mannose 1-phosphate (R01818, EC 5.4.2.8). Catalysed by phosphomannomutase: LF884_03695.
Step 3: D-Mannose 1-phosphate <=> GDP-mannose. GTP + D-Mannose 1-phosphate <=> Diphosphate + GDP-mannose (R00885, EC 2.7.7.13). Catalysed by mannose-1-phosphate guanylyltransferase: LF884_00615.

[Further reactions]
  N-Acetyl-alpha-D-glucosamine 1-phosphate => UDP-N-acetyl-alpha-D-glucosamine. UTP + N-Acetyl-alpha-D-glucosamine 1-phosphate <=> Diphosphate + UDP-N-acetyl-alpha-D-glucosamine (R00416, EC 2.7.7.23). Catalysed by UDP-N-acetylglucosamine pyrophosphorylase: LF884_00235.
  UDP-N-acetyl-alpha-D-glucosamine => UDP-N-acetyl-3-(1-carboxyvinyl)-D-glucosamine. Phosphoenolpyruvate + UDP-N-acetyl-alpha-D-glucosamine <=> UDP-N-acetyl-3-(1-carboxyvinyl)-D-glucosamine + Orthophosphate (R00660, EC 2.5.1.7). Catalysed by UDP-N-acetylglucosamine 1-carboxyvinyltransferase: murA (LF884_04470).
  UDP-N-acetyl-3-(1-carboxyvinyl)-D-glucosamine => UDP-N-acetylmuramate. UDP-N-acetylmuramate + NAD+ <=> UDP-N-acetyl-3-(1-carboxyvinyl)-D-glucosamine + NADH + H+ (R03191, EC 1.3.1.98). Catalysed by UDP-N-acetylmuramate dehydrogenase: murB (LF884_04650).
  UDP-N-acetyl-3-(1-carboxyvinyl)-D-glucosamine => UDP-N-acetylmuramate. UDP-N-acetylmuramate + NADP+ <=> UDP-N-acetyl-3-(1-carboxyvinyl)-D-glucosamine + NADPH + H+ (R03192, EC 1.3.1.98). Catalysed by UDP-N-acetylmuramate dehydrogenase: murB.
  UDP-glucose => UDP-glucuronate. UDP-glucose + H2O + 2 NAD+ <=> UDP-glucuronate + 2 NADH + 2 H+ (R00286, EC 1.1.1.22). Catalysed by UDPglucose 6-dehydrogenase: LF884_00275.
  UDP-glucose <=> UDP-alpha-D-galactose (R00291, EC 5.1.3.2). Catalysed by UDP-glucose 4-epimerase: LF884_03635; UDP-glucose 4-epimerase: LF884_02590.
  UDP-N-acetyl-alpha-D-glucosamine <=> UDP-N-acetyl-D-mannosamine (R00420, EC 5.1.3.14). Catalysed by UDP-N-acetylglucosamine 2-epimerase (non-hydrolysing): wecB (LF884_02325).
  alpha-D-Glucose 6-phosphate <=> beta-D-Fructose 6-phosphate (R02740, EC 5.3.1.9). Catalysed by glucose-6-phosphate isomerase: LF884_06090.
  alpha-D-Glucose 6-phosphate <=> D-Fructose 6-phosphate (R13199, EC 5.3.1.9). Catalysed by glucose-6-phosphate isomerase: LF884_06090.
